# MFAP3
Organism: Homo sapiens
Evidence: text mining, prediction, high-throughput screens or automatic expansion of pathway diagrams; not curated as such by hand
Identifier: P55082
Protein name: Microfibril-associated glycoprotein 3

Text-mined or predicted regulation:
Transcription factors without a cited paper, each regulates transcription of MFAP3: CEBPA, CTCF, ESR1, GATA3, PRDM14, SOX2, STAT1, TFAP2C [PAZAR, DoRothEA confidence D]; ETS1 [ARACNe-GTEx, PAZAR, DoRothEA confidence D]; GABPA [ENCODE-proximal]; NR2C2, PAX8, ZC3H8 [ReMap, DoRothEA confidence D]

Intercellular roles and location: cell surface, ecm, extracellular, intracellular, plasma membrane, plasma membrane transmembrane, transmembrane, transmembrane predicted